A KEGG organism pathway
Organism: Phytobacter sp. MRY16-398 (Prokaryotes > Bacteria > Enterobacteria > Phytobacter)
Derived from the reference map by orthology, which does not show that the pathway is active here.

Genes
* mutS (MRY16398_10650): DNA mismatch repair protein MutS [K03555]
* mutL (MRY16398_50910): DNA mismatch repair protein MutL [K03572]
* mutH (MRY16398_09880): DNA mismatch repair protein MutH [K03573]
* uvrD (MRY16398_54330): DNA helicase [K03657; EC 5.6.2.4]
* sbcB (MRY16398_18320): exodeoxyribonuclease I [K01141; EC 3.1.11.1]
* xseA (MRY16398_13880): exodeoxyribonuclease 7 large subunit [K03601; EC 3.1.11.6]
* xseB (MRY16398_44220): exodeoxyribonuclease 7 small subunit [K03602; EC 3.1.11.6]
* MRY16398_35510: DNA polymerase III subunit epsilon [K10857; EC 3.1.11.-]
* MRY16398_12710: DNA polymerase III subunit epsilon [K10857; EC 3.1.11.-]
* MRY16398_09260: ssDNA exonuclease RecJ [K07462; EC 3.1.-.-]
* ssb (MRY16398_52400): single-stranded DNA-binding protein [K03111]
* MRY16398_46150: DNA-directed DNA polymerase [K02337; EC 2.7.7.7]
* dnaN (MRY16398_00020): DNA polymerase III subunit beta [K02338; EC 2.7.7.7]
* MRY16398_43480: DNA polymerase III subunit gamma/tau [K02343; EC 2.7.7.7]
* holA (MRY16398_40850): DNA polymerase III subunit delta [K02340; EC 2.7.7.7]
* holB (MRY16398_21380): DNA polymerase III subunit delta' [K02341; EC 2.7.7.7]
* MRY16398_45840: DNA polymerase III subunit epsilon [K02342; EC 2.7.7.7]
* MRY16398_35500: DNA polymerase III subunit theta [K02345; EC 2.7.7.7]
* MRY16398_49780: DNA polymerase III subunit chi [K02339; EC 2.7.7.7]
* MRY16398_48570: DNA polymerase III subunit psi [K02344; EC 2.7.7.7]
* ligB (MRY16398_01070): DNA ligase B [K01972; EC 6.5.1.2]
* ligA (MRY16398_14760): DNA ligase [K01972; EC 6.5.1.2]
* MRY16398_11750: site-specific DNA-methyltransferase [K06223; EC 2.1.1.72]
* MRY16398_04080: site-specific DNA-methyltransferase [K06223; EC 2.1.1.72]

This pathway is Mismatch repair - Phytobacter sp. MRY16-398.
KEGG pathway mety03430
Class: Genetic Information Processing > Replication and repair

DNA mismatch repair (MMR) is a highly conserved biological pathway that plays a key role in maintaining genomic stability. MMR corrects DNA mismatches generated during DNA replication, thereby preventing mutations from becoming permanent in dividing cells. MMR also suppresses homologous recombination and was recently shown to play a role in DNA damage signaling. Defects in MMR are associated with genome-wide instability, predisposition to certain types of cancer including HNPCC, resistance to certain chemotherapeutic agents, and abnormalities in meiosis and sterility in mammalian systems. The Escherichia coli MMR pathway has been extensively studied and is well characterized. In E. coli, the mismatch-activated MutS-MutL-ATP complex licenses MutH to incise the nearest unmethylated GATC sequence. UvrD and an exonuclease generate a gap. This gap is filled by pol III and DNA ligase. The GATC sites are then methylated by Dam. Several human MMR proteins have been identified based on their homology to E. coli MMR proteins. These include human homologs of MutS and MutL. Although E. coli MutS and MutL proteins are homodimers, human MutS and MutL homologs are heterodimers. The role of hemimethylated dGATC sites as a signal for strand discrimination is not conserved from E. coli to human. Human MMR is presumed to be nick-directed in vivo, and is thought to discriminate daughter and template strands using a strand-specific nick.
